Organism: Homo sapiens
Category: Metabolite Pathway / Metabolic

Summary:
5-Hydroxydodecanedioylcarnitine is an acylcarnitine. The general role of acylcarnitines is to transport acyl-groups, organic acids and fatty acids, from the cytoplasm into the mitochondria so that they can be broken down to produce energy. As part of this process, 5-hydroxydodecanedioic acid is first transported into the cell via the long-chain fatty acid transport protein 1 (FATP1). Once inside the cell it undergoes a reaction to form an acyl-CoA derivative called 5-hydroxydodecanedioyl-CoA. This reaction is facilitated by the long-chain fatty-acid CoA ligase 1 protein, which adds a CoA moiety to appropriate acyl groups. Many acyl-CoA groups will then further react with other zwitterionic compounds such as carnitine (to form acylcarnitines) and amino acids (to form acyl amides). The carnitine needed to form acylcarnitines inside the cell is transported into the cell by the organic cation/carnitine transporter 2. In forming an acylcarnitine derivative, 5-hydroxydodecanedioyl-CoA reacts with L-carnitine to form 5-hydroxydodecanedioylcarnitine. This reaction is catalyzed by carnitine O-palmitoyltransferase. This enzyme resides in the mitochondrial outer membrane. While this reaction takes place, the 5-hydroxydodecanedioylcarnitine is moved into the mitochondrial intermembrane space. Following the reaction, the newly synthesized acylcarnitine is transported into the mitochondrial matrix by a mitochondrial carnitine/acylcarnitine carrier protein found in the mitochondrial inner membrane. Once in the matrix, 5-hydroxydodecanedioylcarnitine can react with the carnitine O-palmitoyltransferase 2 enzyme found in the mitochondrial inner membrane to once again form 5-hydroxydodecanedioyl-CoA and L-carnitine. 5-Hydroxydodecanedioyl-CoA then enters into the mitochondrial beta-oxidation pathway to form aceytl-CoA. Acetyl-CoA can go on to enter the TCA cycle, or it can react with L-carnitine to form L-acetylcarnitine in a reaction catalyzed by Carnitine O-acetyltransferase. This reaction can occur in both directions, and L-acetylcarnitine and CoA can react to form acetyl-CoA and L-carnitine in certain circumstances. Finally, acetyl-CoA in the cytosol can be catalyzed by acetyl-CoA carboxylase 1 to form malonyl-CoA, which inhibits the action of carnitine O-palmitoyltransferase 1, thereby preventing 5-hydroxydodecanedioylcarnitine from forming and thereby preventing it from being transported into the mitochondria.

Reactions among these elements:
1. Malonyl-CoA => Acetyl-CoA + Carbon dioxide; catalysed by Malonyl-CoA decarboxylase, mitochondrial (MLYCD)
2. Acetyl-CoA + L-Carnitine <=> L-Acetylcarnitine + Coenzyme A; catalysed by Carnitine O-acetyltransferase (CRAT)
3. L-Acetylcarnitine + L-Carnitine => Acetyl-CoA + Coenzyme A; catalysed by Carnitine O-acetyltransferase (CRAT)
4. Acetyl-CoA => Malonyl-CoA; catalysed by Acetyl-CoA carboxylase 1 (ACACA)

Proteins:
Carnitine O-palmitoyltransferase 1, liver isoform (CPT1A, P50416); Long-chain fatty acid transport protein 1 (SLC27A1, Q6PCB7); Mitochondrial carnitine/acylcarnitine carrier protein (SLC25A20, O43772); Long-chain-fatty-acid--CoA ligase 1 (ACSL1, P33121); Acetyl-CoA carboxylase 1 (ACACA, Q13085); Malonyl-CoA decarboxylase, mitochondrial (MLYCD, O95822); Carnitine O-palmitoyltransferase 2, mitochondrial (CPT2, P23786); Carnitine O-acetyltransferase (CRAT, P43155); Transporter

Genes in the diagram:
SLC22A5

Compounds and other labels in the diagram:
Acetyl-CoA; Adenosine monophosphate; Adenosine triphosphate; Biotin; Carbon dioxide; Coenzyme A; Fatty Acids; L-Acetylcarnitine; L-Carnitine; Magnesium; Malonyl-CoA; Manganese; Pyrophosphate

References:
PMID 1607358, PMID 8584017, PMID 14702039, PMID 12189492, PMID 7892212

Pathway: Acylcarnitine 5-Hydroxydodecanedioylcarnitine (SMP0124080, PW125536)